Glyoxylate cycle in Cognaticolwellia beringensis

Class: Carbohydrate metabolism. Proteins placed by automatic annotation (unreviewed entries).

Sub-pathway: (S)-malate from isocitrate
Step 2 of 2: malate synthase (EC 2.3.3.9). Genes: glcB (B5D82_01225, A0A222G3L7), glcB (B5D82_17175, A0A222GC26), glcB (B5D82_18875, A0A222GCM8)
  glyoxylate + acetyl-CoA + H2O = (S)-malate + CoA + H(+) [RHEA:18181]
